Fatty acid beta-oxidation in Aurantiacibacter marinus

Class: Lipid metabolism. Proteins placed by automatic annotation (unreviewed entries).

Member: 3-hydroxyacyl-CoA dehydrogenase (EC 1.1.1.35). Genes: AAV99_07700 (A0A0H0XTJ1)
  a (3S)-3-hydroxyacyl-CoA + NAD(+) = a 3-oxoacyl-CoA + NADH + H(+) [RHEA:22432]
